Gluconeogenesis in Pseudogulbenkiania NH8B

Genome GCF_000283535.1 (Betaproteobacteria); 3 of 6 orthologous groups present.

- PpsA, Phosphoenolpyruvate synthase/pyruvate phosphate dikinase (COG0574; EC 2.7.9.1;EC 2.7.9.2): NH8B_RS03650 (WP_014086061.1, 795 aa), NH8B_RS12035 (WP_014087554.1, 841 aa)
  pyruvate + phosphate + ATP = phosphoenolpyruvate + AMP + diphosphate + H(+); pyruvate + ATP + H2O = phosphoenolpyruvate + AMP + phosphate + 2 H(+)
- Fbp, Fructose-1,6-bisphosphatase (COG0158; EC 3.1.3.11): NH8B_RS12805 (WP_014087674.1, 333 aa)
  beta-D-fructose 1,6-bisphosphate + H2O = beta-D-fructose 6-phosphate + phosphate
- SuhB, Archaeal fructose-1,6-bisphosphatase (COG0483; EC 3.1.3.11): NH8B_RS03440 (WP_014086031.1, 262 aa), NH8B_RS19760 (WP_008955442.1, 263 aa)
  beta-D-fructose 1,6-bisphosphate + H2O = beta-D-fructose 6-phosphate + phosphate
Not found in this genome: PckA (COG1866), PckG (COG1274), FbpC (COG3855)
